UDP-N-acetyl-D-glucosamine biosynthesis II

Organism: Tarenaya hassleriana
Source: SpiderflowerCyc enzyme list, placed on PMN pathways by enzyme name (computationally predicted pathway/genome database)

Identifier: UDPNACETYLGALSYN-PWY
Synonyms: UDP-N-acetylgalactosamine biosynthesis; hexosamine biosynthetic pathway
Pathway class: UDP-N-acetyl-D-glucosamine Biosynthesis
Evidence in the reference record: computational

Summary (from the reference record of this pathway):
General Information: UDP-N-acetyl-α-D-glucosamine (UDP-GlcNAc) plays an important role in protein and lipid glycosylation in eukaryotes. The glycans on cell surface glycoproteins are instrumental for cell-cell or cell-matrix interactions, although their exact function is poorly understood [PMID 8278542]. Asn (N)-linked glycans (N-glycans) are components of most membrane-associated and secreted proteins in eukaryotic cells. N-glycans are assembled by the initial step of the transfer of a synthesized dolichol-linked oligosaccharide precursor en bloc to a nascent polypeptide chain in the endoplasmic reticulum (see dolichyl-diphosphooligosaccharide biosynthesis) [PMID 17138701]. UDP-GlcNAc also involves the generation of glycosylphosphatidylinositol linkers for anchoring a variety of cell surface molecules to the plasma membrane. Glycosylphosphatidylinositol assembly initiates with the transfer of GlcNAc from UDP-GlcNAc to an L-1-phosphatidyl-inositol (see reaction an L-1-phosphatidyl-inositol + UDP-N-acetyl-α-D-glucosamine = a 6-(N-acetyl-α-D-glucosaminyl)-1-phosphatidyl-1D-myo-inositol + UDP + H+) [PMID 15772281], which is catalyzed by O-linked N-acetylglucosamine transferases (OGTs). OGT activity is required during gametogenesis and embryogenesis [PMID 12136030]. Generation of UDP-GlcNAc is possible by both de novo synthesis (this pathway) and salvage pathways, and the respective enzymes have been identified. In Arabidopsis, enzymes have been predicted to catalyze all the steps of this pathway, but their catalytic activities remain to be ascertained.

Reactions in order:
1. D-glucopyranose + ATP => D-glucopyranose 6-phosphate + ADP + H+ (EC 2.7.1.1, 2.7.1.2; GLUCOKIN-RXN)
   enzyme: hexokinase, encoded by LOC104811184, LOC104814575, LOC104817817, LOC104819957, LOC104824121, LOC104804004, LOC104804544
2. α-D-glucose 6-phosphate <=> β-D-fructofuranose 6-phosphate (EC 5.3.1.9; PGLUCISOM-RXN)
   enzyme: glucose-6-phosphate isomerase, encoded by LOC104798643, LOC104800044, LOC104806836
3. L-glutamine + β-D-fructofuranose 6-phosphate <=> L-glutamate + D-glucosamine 6-phosphate (EC 2.6.1.16; L-GLN-FRUCT-6-P-AMINOTRANS-RXN)
   no enzyme is linked to this step in the database
4. D-glucosamine 6-phosphate + acetyl-CoA => N-acetyl-D-glucosamine 6-phosphate + H+ + coenzyme A (EC 2.3.1.4; GLUCOSAMINEPNACETYLTRANS-RXN)
   enzyme: glucosamine-6-phosphate acetyltransferase, encoded by LOC104820979
5. N-acetyl-D-glucosamine 6-phosphate => N-acetyl-α-D-glucosamine 1-phosphate (EC 5.4.2.3; PHOSACETYLGLUCOSAMINEMUT-RXN)
   enzyme: phosphoacetylglucosamine mutase, encoded by LOC104814429
6. UTP + N-acetyl-α-D-glucosamine 1-phosphate + H+ => UDP-N-acetyl-α-D-glucosamine + diphosphate (EC 2.7.7.23; NAG1P-URIDYLTRANS-RXN)
   enzyme: N-acetylglucosamine-1-phosphate uridyltransferase, encoded by LOC104814353, LOC104798559

Genes (14): LOC104811184, LOC104814575, LOC104817817, LOC104819957, LOC104824121, LOC104804004, LOC104804544, LOC104798643, LOC104800044, LOC104806836, LOC104820979, LOC104814429, LOC104814353, LOC104798559
